19 > 3 > 2 > 1 > 6
Solanum tuberosum, MapMan bin assignment (Mercator4 v7, UniTato)

Identifier: 19.3.2.1.6
Parent bin: Protein homeostasis > proteolysis > serine peptidase activities > SBT-type protease activities

Genes assigned to this bin (3):
- Soltu.DM.09G006520
- Soltu.DM.10G021180
- Soltu.DM.10G021190
